Organism: Phytoactinopolyspora alkaliphila. Proteins placed by automatic annotation (unreviewed entries).

Sub-pathway: 4-amino-2-methyl-5-diphosphomethylpyrimidine from 5-amino-1-(5-phospho-D-ribosyl)imidazole
Step 2 of 3: hydroxymethylpyrimidine kinase (EC 2.7.1.49); phosphooxymethylpyrimidine kinase (EC 2.7.4.7). Genes: thiD (G1H11_21955, A0A6N9YSE7)
  4-amino-5-hydroxymethyl-2-methylpyrimidine + ATP = 4-amino-2-methyl-5-(phosphooxymethyl)pyrimidine + ADP + H(+) [RHEA:23096]
  4-amino-2-methyl-5-(phosphooxymethyl)pyrimidine + ATP = 4-amino-2-methyl-5-(diphosphooxymethyl)pyrimidine + ADP [RHEA:19893]

Sub-pathway: 4-methyl-5-(2-phosphoethyl)-thiazole from 5-(2-hydroxyethyl)-4-methylthiazole
Step 1 of 1: hydroxyethylthiazole kinase (EC 2.7.1.50). Genes: thiM (G1H11_21965, A0A6N9YT12)
  5-(2-hydroxyethyl)-4-methylthiazole + ATP = 4-methyl-5-(2-phosphooxyethyl)-thiazole + ADP + H(+) [RHEA:24212]

Sub-pathway: thiamine phosphate from 4-amino-2-methyl-5-diphosphomethylpyrimidine and 4-methyl-5-(2-phosphoethyl)-thiazole
Step 1 of 1: thiamine phosphate synthase (EC 2.5.1.3). Genes: thiE (G1H11_21960, A0A6N9YSQ2)
  2-[(2R,5Z)-2-carboxy-4-methylthiazol-5(2H)-ylidene]ethyl phosphate + 4-amino-2-methyl-5-(diphosphooxymethyl)pyrimidine + 2 H(+) = thiamine phosphate + CO2 + diphosphate [RHEA:47844]
  4-methyl-5-(2-phosphooxyethyl)-thiazole + 4-amino-2-methyl-5-(diphosphooxymethyl)pyrimidine + H(+) = thiamine phosphate + diphosphate [RHEA:22328]
  2-(2-carboxy-4-methylthiazol-5-yl)ethyl phosphate + 4-amino-2-methyl-5-(diphosphooxymethyl)pyrimidine + 2 H(+) = thiamine phosphate + CO2 + diphosphate [RHEA:47848]
Step 1 of 1: thiamine phosphate synthase (EC 2.5.1.3). Genes: thiE (G1H11_10065, A0A6N9YL65)
  2-(2-carboxy-4-methylthiazol-5-yl)ethyl phosphate + 4-amino-2-methyl-5-(diphosphooxymethyl)pyrimidine + 2 H(+) = thiamine phosphate + CO2 + diphosphate [RHEA:47848]
  4-methyl-5-(2-phosphooxyethyl)-thiazole + 4-amino-2-methyl-5-(diphosphooxymethyl)pyrimidine + H(+) = thiamine phosphate + diphosphate [RHEA:22328]
  2-[(2R,5Z)-2-carboxy-4-methylthiazol-5(2H)-ylidene]ethyl phosphate + 4-amino-2-methyl-5-(diphosphooxymethyl)pyrimidine + 2 H(+) = thiamine phosphate + CO2 + diphosphate [RHEA:47844]

Sub-pathway: thiamine diphosphate from thiamine phosphate
Step 1 of 1: thiamine-phosphate kinase (EC 2.7.4.16). Genes: thiL (G1H11_16970, A0A6N9YPL3)
  thiamine phosphate + ATP = thiamine diphosphate + ADP [RHEA:15913]

Not placed at a step:
Member: glycine oxidase (EC 1.4.3.19). Genes: thiO (G1H11_10060, A0A6N9YKT7)
  glycine + O2 + H2O = glyoxylate + H2O2 + NH4(+) [RHEA:11532]
Member: thiazole synthase (EC 2.8.1.10). Genes: thiG (G1H11_10050, A0A6N9YKZ4)
  [ThiS sulfur-carrier protein]-C-terminal-Gly-aminoethanethioate + 2-iminoacetate + 1-deoxy-D-xylulose 5-phosphate = [ThiS sulfur-carrier protein]-C-terminal Gly-Gly + 2-[(2R,5Z)-2-carboxy-4-methylthiazol-5(2H)-ylidene]ethyl phosphate + 2 H2O + H(+) [RHEA:26297]

Pathway: thiamine diphosphate biosynthesis (cofactor biosynthesis) in Phytoactinopolyspora alkaliphila.
